Organism: Beta vulgaris subsp. vulgaris
Source: MapMan bin assignment (MapMan store resource 534)

Capping (4):
bv_010600_puhd, bv_030300_yhko, bv7_179300_xigr, bv4_092430_jumq

RNase P complex (9):
bv3_050570_cttj, bv7_174800_ekzq, bv6_133390_hjzn, bv1_022490_jori, bv_004970_akho, bv5_121980_srcs, bv_042340_quht, bv_007590_xrno, bv6_128640_mycg

Protein-only ribonuclease (4):
bv2_036660_iafm, bv6_131580_hntx, bv7_176330_yoqe, bv8_196710_htno

Cap hypermethylation (2):
bv6_141010_htcy, bv_033040_usst

MapMan bin: RNA processing > RNA modification > RNA 5'-end processing
Identifier: 16.2.1
Parent bin: RNA processing > RNA modification
Child terms with annotated genes: RNA processing > RNA modification > RNA 5'-end processing > RNA 5'-end capping (4); RNA processing > RNA modification > RNA 5'-end processing > RNA-dependent RNase P complex (9); RNA processing > RNA modification > RNA 5'-end processing > protein-only ribonuclease (RNase P) (4); RNA processing > RNA modification > RNA 5'-end processing > RNA cap hypermethylation (2)
